Tetrahydrofolate interconversion in Anaerohalosphaera lusitana

Class: One-carbon metabolism. Proteins placed by automatic annotation (unreviewed entries).

Member: glycine hydroxymethyltransferase (EC 2.1.2.1). Genes: glyA2 (STSP2_00523, A0A1U9NHI9)
  (6R)-5,10-methylene-5,6,7,8-tetrahydrofolate + glycine + H2O = (6S)-5,6,7,8-tetrahydrofolate + L-serine [RHEA:15481]
Member: formate--tetrahydrofolate ligase (EC 6.3.4.3). Genes: fhs (STSP2_02702, A0A1U9NNL2)
  (6S)-5,6,7,8-tetrahydrofolate + formate + ATP = (6R)-10-formyltetrahydrofolate + ADP + phosphate [RHEA:20221]
Member: methylenetetrahydrofolate dehydrogenase (NADP(+)) (EC 1.5.1.5); methenyltetrahydrofolate cyclohydrolase (EC 3.5.4.9). Genes: folD (STSP2_01818, A0A1U9NL66)
  (6R)-5,10-methylene-5,6,7,8-tetrahydrofolate + NADP(+) = (6R)-5,10-methenyltetrahydrofolate + NADPH [RHEA:22812]
  (6R)-5,10-methenyltetrahydrofolate + H2O = (6R)-10-formyltetrahydrofolate + H(+) [RHEA:23700]
Other members. Genes: yitJ_1 (STSP2_00682, A0A1U9NIH5)
